Organism: Helianthus annuus
Source: MapMan bin assignment (PLAZA 5.0)

H/ACA small nucleolar ribonucleoprotein (snoRNP) complex (9):
HanXRQChr10g0280801, HanXRQChr05g0140481, HanXRQChr14g0441421, HanXRQChr09g0254261, HanXRQChr07g0204461, HanXRQChr05g0143841, HanXRQChr08g0216931, HanXRQChr16g0500001, HanXRQChr14g0450101

Pseudouridine synthase (1):
HanXRQChr14g0456591

MapMan bin: Protein biosynthesis > ribosome biogenesis > rRNA biosynthesis > post-transcriptional rRNA modification > pseudouridylation
Identifier: 17.1.1.2.2
Parent bin: Protein biosynthesis > ribosome biogenesis > rRNA biosynthesis > post-transcriptional rRNA modification
Child terms with annotated genes: Protein biosynthesis > ribosome biogenesis > rRNA biosynthesis > post-transcriptional rRNA modification > pseudouridylation > H/ACA small nucleolar ribonucleoprotein (snoRNP) rRNA pseudouridylation complex (9); Protein biosynthesis > ribosome biogenesis > rRNA biosynthesis > post-transcriptional rRNA modification > pseudouridylation > rRNA pseudouridine synthase (RsuA) (1)
